Propanoate metabolism - Rhizorhabdus wittichii RW1
KEGG pathway swi00640
Organism: Rhizorhabdus wittichii RW1 (Prokaryotes > Bacteria > Alphaproteobacteria > Rhizorhabdus)
Projected from a reference pathway through KEGG orthologs, so not all of it need apply to this organism.
Class: Metabolism > Carbohydrate metabolism

[Methylcitrate cycle (module M00982, complete in this genome)]
Step 1: Oxaloacetate + Propanoyl-CoA <=> 2-Methylcitrate. 2-Methylcitrate + CoA <=> Propanoyl-CoA + Oxaloacetate + H2O (R00931, EC 2.3.3.5). Catalysed by 2-methylcitrate synthase: Swit_4790.
Step 2: 2-Methylcitrate => 2-Methyl-trans-aconitate. 2-Methylcitrate <=> 2-Methyl-trans-aconitate + H2O (R11263, EC 4.2.1.117). Catalysed by 2-methylcitrate dehydratase (2-methyl-trans-aconitate forming): Swit_4787.
Step 3: 2-Methyl-trans-aconitate <=> (Z)-But-2-ene-1,2,3-tricarboxylate (R11264, EC 5.3.3.-). Catalysed by 2-methylaconitate isomerase: Swit_4788.
Step 4: (Z)-But-2-ene-1,2,3-tricarboxylate <=> (2S,3R)-3-Hydroxybutane-1,2,3-tricarboxylate. (2S,3R)-3-Hydroxybutane-1,2,3-tricarboxylate <=> (Z)-But-2-ene-1,2,3-tricarboxylate + H2O (R04425, EC 4.2.1.99). Catalysed by aconitate hydratase 2 / 2-methylisocitrate dehydratase: Swit_2732; aconitate hydratase A / 2-methylisocitrate dehydratase: Swit_2731.
Step 5: (2S,3R)-3-Hydroxybutane-1,2,3-tricarboxylate <=> Succinate. (2S,3R)-3-Hydroxybutane-1,2,3-tricarboxylate <=> Pyruvate + Succinate (R00409, EC 4.1.3.30). Catalysed by isocitrate/methylisocitrate lyase: Swit_2926; methylisocitrate lyase: Swit_4791.
Step 6: Succinate => Fumarate. Quinone + Succinate <=> Hydroquinone + Fumarate (R02164, EC 1.3.5.1). Catalysed by succinate dehydrogenase flavoprotein subunit: Swit_1310; succinate dehydrogenase iron-sulfur subunit: Swit_1304; succinate dehydrogenase cytochrome b subunit: Swit_1312; succinate dehydrogenase membrane anchor subunit: Swit_1311.
Step 7: Fumarate => (S)-Malate. (S)-Malate <=> Fumarate + H2O (R01082, EC 4.2.1.2). Catalysed by fumarate hydratase, class I: Swit_4672; fumarate hydratase, class II: Swit_2715.
Step 8: (S)-Malate => Oxaloacetate. (S)-Malate + NAD+ <=> Oxaloacetate + NADH + H+ (R00342, EC 1.1.1.37). Catalysed by malate dehydrogenase: Swit_1300.

[Propanoyl-CoA metabolism, propanoyl-CoA => succinyl-CoA (module M00741, complete in this genome)]
Step 1: Propanoyl-CoA => (S)-Methylmalonyl-CoA. ATP + Propanoyl-CoA + HCO3- <=> ADP + Orthophosphate + (S)-Methylmalonyl-CoA (R01859, EC 6.4.1.3). Catalysed by propionyl-CoA carboxylase alpha subunit: Swit_2889; propionyl-CoA carboxylase beta subunit: Swit_2894.
Step 2: (S)-Methylmalonyl-CoA <=> (R)-Methylmalonyl-CoA. (R)-Methylmalonyl-CoA <=> (S)-Methylmalonyl-CoA (R02765, EC 5.1.99.1). Catalysed by methylmalonyl-CoA/ethylmalonyl-CoA epimerase: Swit_2892.
Step 3: (R)-Methylmalonyl-CoA <=> Succinyl-CoA (R00833, EC 5.4.99.2). Catalysed by methylmalonyl-CoA mutase: Swit_2891.

[Further reactions]
* Propenoyl-CoA <=> 3-Hydroxypropionyl-CoA. 3-Hydroxypropionyl-CoA <=> Propenoyl-CoA + H2O (R03045, EC 4.2.1.17). Catalysed by enoyl-CoA hydratase: Swit_0648, Swit_1803.
* 3-Oxopropanoate => Acetyl-CoA. 3-Oxopropanoate + CoA + NAD+ <=> Acetyl-CoA + CO2 + NADH + H+ (R00705, EC 1.2.1.18, 1.2.1.27). Catalysed by malonate-semialdehyde dehydrogenase (acetylating) / methylmalonate-semialdehyde dehydrogenase: Swit_0652, Swit_4138, Swit_5017.
* 3-Oxopropanoate => Acetyl-CoA. 3-Oxopropanoate + CoA + NADP+ <=> Acetyl-CoA + CO2 + NADPH + H+ (R00706, EC 1.2.1.18). Catalysed by malonate-semialdehyde dehydrogenase (acetylating) / methylmalonate-semialdehyde dehydrogenase: Swit_0652, Swit_4138, Swit_5017.
* Propanoyl-CoA <=> Propionyladenylate. Propionyladenylate + CoA <=> AMP + Propanoyl-CoA (R00926, EC 6.2.1.1). Catalysed by acetyl-CoA synthetase: Swit_0669, Swit_0688, Swit_3479.
* Propionyladenylate <=> Propanoate. ATP + Propanoate <=> Diphosphate + Propionyladenylate (R01354, EC 6.2.1.1). Catalysed by acetyl-CoA synthetase: Swit_0669, Swit_0688, Swit_3479.
* Thiamin diphosphate + 2-Oxobutanoate => 2-(alpha-Hydroxypropyl)thiamine diphosphate. 2-Oxobutanoate + Thiamin diphosphate <=> 2-(alpha-Hydroxypropyl)thiamine diphosphate + CO2 (R10996, EC 1.2.4.4). Catalysed by 2-oxoisovalerate dehydrogenase E1 component subunit alpha: Swit_0782, Swit_2145; 2-oxoisovalerate dehydrogenase E1 component subunit beta: Swit_0781, Swit_2144; 2-oxoisovalerate dehydrogenase E1 component: Swit_0762, Swit_3884.
* 2-(alpha-Hydroxypropyl)thiamine diphosphate + Enzyme N6-(lipoyl)lysine <=> Enzyme N6-(S-propyldihydrolipoyl)lysine + Thiamin diphosphate (R10997, EC 1.2.4.4). Catalysed by 2-oxoisovalerate dehydrogenase E1 component subunit alpha: Swit_0782, Swit_2145; 2-oxoisovalerate dehydrogenase E1 component subunit beta: Swit_0781, Swit_2144; 2-oxoisovalerate dehydrogenase E1 component: Swit_0762, Swit_3884.
* Enzyme N6-(S-propyldihydrolipoyl)lysine => Enzyme N6-(dihydrolipoyl)lysine + Propanoyl-CoA. Propanoyl-CoA + Enzyme N6-(dihydrolipoyl)lysine <=> CoA + Enzyme N6-(S-propyldihydrolipoyl)lysine (R10998, EC 2.3.1.168). Catalysed by 2-oxoisovalerate dehydrogenase E2 component (dihydrolipoyl transacylase): Swit_0780, Swit_2143.
* Enzyme N6-(dihydrolipoyl)lysine => Enzyme N6-(lipoyl)lysine. Enzyme N6-(dihydrolipoyl)lysine + NAD+ <=> Enzyme N6-(lipoyl)lysine + NADH + H+ (R07618, EC 1.8.1.4). Catalysed by dihydrolipoyl dehydrogenase: Swit_0779, Swit_1296, Swit_1365, Swit_5151.
* beta-Alanine <=> 3-Oxopropanoate. beta-Alanine + 2-Oxoglutarate <=> 3-Oxopropanoate + L-Glutamate (R00908, EC 2.6.1.19). Catalysed by 4-aminobutyrate aminotransferase / (S)-3-amino-2-methylpropionate transaminase / 5-aminovalerate transaminase: Swit_4167, Swit_4211.
* Acetyl-CoA => Malonyl-CoA. ATP + Acetyl-CoA + HCO3- <=> ADP + Orthophosphate + Malonyl-CoA (R00742, EC 6.4.1.2). Catalysed by acetyl-CoA carboxylase, biotin carboxylase subunit: Swit_4698; acetyl-CoA carboxylase carboxyl transferase subunit alpha: Swit_0618; acetyl-CoA carboxylase carboxyl transferase subunit beta: Swit_2728; acetyl-CoA carboxylase biotin carboxyl carrier protein: Swit_4699.
* (S)-Methylmalonate semialdehyde => Propanoyl-CoA. (S)-Methylmalonate semialdehyde + CoA + NAD+ <=> Propanoyl-CoA + CO2 + NADH + H+ (R00935, EC 1.2.1.27). Catalysed by malonate-semialdehyde dehydrogenase (acetylating) / methylmalonate-semialdehyde dehydrogenase: Swit_0652, Swit_4138, Swit_5017.
* Succinate <=> Succinyl-CoA. ATP + Succinate + CoA <=> ADP + Orthophosphate + Succinyl-CoA (R00405, EC 6.2.1.5). Catalysed by succinyl-CoA synthetase alpha subunit: Swit_1299; succinyl-CoA synthetase beta subunit: Swit_3197.

[Compounds on the reference map, across all species]
Acetyl-CoA; Succinate; Thiamin diphosphate; Malonyl-CoA; Succinyl-CoA; beta-Alanine; Propanoyl-CoA; 2-Oxobutanoate; Glycerone phosphate; Propanoate; (S)-Lactate; 3-Oxopropanoate; (S)-Lactaldehyde; Propanal; Acrylic acid; Methylglyoxal; Propane-1,2-diol; (S)-Methylmalonyl-CoA; Propynoate; Lactoyl-CoA; Propenoyl-CoA; 3-Hydroxypropanoate; (R)-Methylmalonyl-CoA; Methylmalonate; 2-Methylcitrate; beta-Alanyl-CoA; Propanoyl phosphate; (Z)-But-2-ene-1,2,3-tricarboxylate; (2S,3R)-3-Hydroxybutane-1,2,3-tricarboxylate; Hydroxyacetone; 3-Hydroxypropionyl-CoA; Propane-1-ol; Propionyladenylate; 2-Hydroxybutanoic acid; 3-Oxopropionyl-CoA; (S)-Methylmalonate semialdehyde; Enzyme N6-(lipoyl)lysine; Enzyme N6-(dihydrolipoyl)lysine; 2-(alpha-Hydroxypropyl)thiamine diphosphate; Enzyme N6-(S-propyldihydrolipoyl)lysine; 2-Methyl-trans-aconitate

[Modules complete in this genome]
* Propanoyl-CoA metabolism, propanoyl-CoA => succinyl-CoA (M00741)
* Methylcitrate cycle (M00982)

[Related pathways]
* Glycolysis / Gluconeogenesis; Citrate cycle (TCA cycle); Glycine, serine and threonine metabolism; Cysteine and methionine metabolism; Valine, leucine and isoleucine degradation; beta-Alanine metabolism; Pyruvate metabolism; C5-Branched dibasic acid metabolism; Pantothenate and CoA biosynthesis
